Lipoprotein biosynthesis (diacylglyceryl transfer) in Eubacterium maltosivorans

Class: Protein modification. Proteins placed by automatic annotation (unreviewed entries).

Member: phosphatidylglycerol--prolipoprotein diacylglyceryl transferase (EC 2.5.1.145). Genes: lgt (CPZ25_020030, A0A4P9CEZ8)
  L-cysteinyl-[prolipoprotein] + a 1,2-diacyl-sn-glycero-3-phospho-(1'-sn-glycerol) = an S-1,2-diacyl-sn-glyceryl-L-cysteinyl-[prolipoprotein] + sn-glycerol 1-phosphate + H(+) [RHEA:56712]
